N(7)-methylguanine-tRNA biosynthesis in Allomyces macrogynus ATCC 38327

Class: tRNA modification. Proteins placed by automatic annotation (unreviewed entries).

Member: tRNA (guanine(46)-N(7))-methyltransferase (EC 2.1.1.33). Genes: TRM8 (AMAG_01712, A0A0L0S0H5), TRM8 (AMAG_04202, A0A0L0S8E8)
  guanosine(46) in tRNA + S-adenosyl-L-methionine = N(7)-methylguanosine(46) in tRNA + S-adenosyl-L-homocysteine [RHEA:42708]
Other members. Genes: AMAG_01304 (A0A0L0RYI1), AMAG_05492 (A0A0L0SCE7)
